Coenzyme metabolism > coenzyme A biosynthesis > dephospho-coenzyme A kinase
Durio zibethinus, MapMan bin assignment (PLAZA 5.0)

Identifier: 7.4.6
Parent bin: Coenzyme metabolism > coenzyme A biosynthesis

Genes assigned to this bin (1):
- Duzib133G0502
